Target: Zfp444
Organism: Rattus norvegicus (translated from human by orthology)
Evidence: text mining, prediction, high-throughput screens or automatic expansion of pathway diagrams; not curated as such by hand
Identifier: D3ZV88

Text-mined or predicted regulation:
- Transcription factors without a cited paper, each regulates transcription of Zfp444: A0A8I5ZMQ8, Egr1, Ets1, Fos, Foxa1, Gata2, Gata3, Hnf4a, Spi1, Tal1, Tfap2c, Zfp263 [PAZAR, DoRothEA confidence D]; A6IQQ6, Mbd1, Mbd2 [ReMap, DoRothEA confidence D]; A6IYS9 [HOCOMOCO, ReMap, DoRothEA confidence C]; Six5 [ENCODE-proximal]